Tricarboxylic acid cycle in Bradyrhizobium canariense

Class: Carbohydrate metabolism. Proteins placed by automatic annotation (unreviewed entries).

Sub-pathway: isocitrate from oxaloacetate
Step 1 of 2: citrate synthase (unknown stereospecificity) (EC 2.3.3.16); citrate (Si)-synthase (EC 2.3.3.1). Genes: SAMN05444158_1125 (A0A1H1PRM8)
  oxaloacetate + acetyl-CoA + H2O = citrate + CoA + H(+) [RHEA:16845]
Step 2 of 2: aconitate hydratase (EC 4.2.1.3); 2-methylisocitrate dehydratase (EC 4.2.1.99). Genes: SAMN05444158_5017 (A0A1H1YU16)
  citrate = D-threo-isocitrate [RHEA:10336]
  (2S,3R)-3-hydroxybutane-1,2,3-tricarboxylate = 2-methyl-cis-aconitate + H2O [RHEA:17941]

Sub-pathway: succinate from succinyl-CoA (ligase route)
Step 1 of 1: succinate--CoA ligase (ADP-forming) (EC 6.2.1.5); succinate--CoA ligase (GDP-forming) (EC 6.2.1.4). Genes: sucD (SAMN05444158_0491, A0A1H1N5G6), sucD (SAMN05444158_5004, A0A1H1YTG0)
  succinate + ATP + CoA = succinyl-CoA + ADP + phosphate [RHEA:17661]
  GTP + succinate + CoA = succinyl-CoA + GDP + phosphate [RHEA:22120]
Step 1 of 1: succinate--CoA ligase (ADP-forming) (EC 6.2.1.5); succinate--CoA ligase (GDP-forming) (EC 6.2.1.4); malate--CoA ligase (EC 6.2.1.9). Genes: sucC (SAMN05444158_0492, A0A1H1N7R4), sucC (SAMN05444158_5006, A0A1H1YTQ0)
  succinate + ATP + CoA = succinyl-CoA + ADP + phosphate [RHEA:17661]
  GTP + succinate + CoA = succinyl-CoA + GDP + phosphate [RHEA:22120]
  (S)-malate + ATP + CoA = (S)-malyl-CoA + ADP + phosphate [RHEA:26193]

Sub-pathway: fumarate from succinate (eukaryal route)
Step 1 of 1: succinate dehydrogenase (EC 1.3.5.1). Genes: SAMN05444158_1848 (A0A1H1RMF7), SAMN05444158_5069 (A0A1H1YX25), SAMN05444158_5068 (A0A1H1YX27)
  a quinone + succinate = fumarate + a quinol [RHEA:40523]

Sub-pathway: (S)-malate from fumarate
Step 1 of 1: fumarate hydratase (EC 4.2.1.2). Genes: fumC (SAMN05444158_3508, A0A1H1VPV0)
  (S)-malate = fumarate + H2O [RHEA:12460]

Not placed at a step:
Other members. Genes: SAMN05444158_5067 (A0A1H1YX07)
